Antigen processing-Cross presentation

Organism: Sus scrofa
Source: Reactome R-SSC-1236975; GO: antigen processing and presentation of exogenous peptide antigen via MHC class I (GO:0042590)

Inferred computationally, by protein orthology, from the curated human pathway; names of forms and residue numbers follow that pathway's proteins.

PMID: 17157489, 16181333, 19218463, 20171863, 16181335, 15761154

Parent pathway: Class I MHC mediated antigen processing & presentation
Contains the pathways:
- Cross-presentation of particulate exogenous antigens (phagosomes)
- Endosomal/Vacuolar pathway
- Cross-presentation of soluble exogenous antigens (endosomes)
- ER-Phagosome pathway

Members (sub-pathways included) (50): A0A286ZS34, A0A287AFM5, A0A287AJS8, A0A287B0R8, A0A5G2R517, A0A8W4F753, A0A8W4FNN4, ADRM1, B2M, CD207, CD36, CYBA, F1RTG6, FCGR1A, ITGAV, ITGB5, K7GKS3, LNPEP, MRC1, MRC2, NCF1, NCF2, NCF4, PDIA3, PSMA3, PSMA6, PSMA7, PSMB1, PSMB2, PSMB3, PSMB7, PSMC1, PSMC2, PSMC3, PSMC4, PSMC6, PSMD1, PSMD11, PSMD12, PSMD13, PSMD14, PSMD2, PSMD3, PSMD6, PSMD7, PSMD8, SLA-1A, SNAP23, VAMP3, VAMP8